A KEGG organism pathway
Organism: Cutibacterium granulosum (Prokaryotes > Bacteria > Actinomycetota > Cutibacterium)
Derived from the reference map by orthology, which does not show that the pathway is active here.

Reactions
- Succinate semialdehyde => Succinate. Succinate semialdehyde + NAD+ + H2O <=> Succinate + NADH + H+ (R00713, EC 1.2.1.16). Catalysed by succinate-semialdehyde dehydrogenase / glutarate-semialdehyde dehydrogenase: gabD (4412665_01315).
- Succinate semialdehyde => Succinate. Succinate semialdehyde + NADP+ + H2O <=> Succinate + NADPH + H+ (R00714, EC 1.2.1.16, 1.2.1.79). Catalysed by succinate-semialdehyde dehydrogenase / glutarate-semialdehyde dehydrogenase: gabD.
- Succinate <=> Fumarate. Quinone + Succinate <=> Hydroquinone + Fumarate (R02164, EC 1.3.5.1). Catalysed by succinate dehydrogenase flavoprotein subunit: frdA (4412665_01114); succinate dehydrogenase iron-sulfur subunit: frdB (4412665_01115); succinate dehydrogenase cytochrome b subunit: 4412665_01113.
- Pyruvate => Acetyl-CoA. 2 Reduced ferredoxin + Acetyl-CoA + CO2 + 2 H+ <=> 2 Oxidized ferredoxin + Pyruvate + CoA (R01196, EC 1.2.7.1, 1.2.7.11). Catalysed by 2-oxoglutarate/2-oxoacid ferredoxin oxidoreductase subunit alpha: 4412665_00082; 2-oxoglutarate/2-oxoacid ferredoxin oxidoreductase subunit beta: 4412665_00083; pyruvate-ferredoxin/flavodoxin oxidoreductase: porA (4412665_00537).
- Succinyl-CoA <=> Succinate. Succinyl-CoA + Acetate <=> Acetyl-CoA + Succinate (R10343, EC 2.8.3.18). Catalysed by succinyl-CoA:acetate CoA-transferase: scpC_1 (4412665_00653).

The pathway described above: Butanoate metabolism - Cutibacterium granulosum
KEGG pathway cgrn00650
Class: Metabolism > Carbohydrate metabolism
